Arginine biosynthesis in Candidatus Lokiarchaeum ossiferum

Genome GCA_025839675.1 (Asgardarchaeota); 7 of 12 orthologous groups present.

- ArgA, N-acetylglutamate synthase (COG1246; EC 2.3.1.1): NEF87_000277 (UYP43992.1, 160 aa), NEF87_002280 (UYP45995.1, 179 aa)
- ArgD, Acetylornithine aminotransferase (COG0160; EC 2.6.1.11): NEF87_003920 (UYP47635.1, 480 aa)
- ArgD, Acetylornithine aminotransferase (COG4992; EC 2.6.1.11;EC 2.6.1.17): NEF87_001864 (UYP45579.1, 449 aa), NEF87_004673 (UYP48388.1, 419 aa)
- ArgE, Acetylornithine deacetylase (COG0624; EC 3.5.1.16): NEF87_001730 (UYP45445.1, 388 aa), NEF87_002243 (UYP45958.1, 411 aa), NEF87_002405 (UYP46120.1, 417 aa), NEF87_002559 (UYP46274.1, 450 aa)
- CarA, Carbamoylphosphate synthase small subunit (COG0505; EC 6.3.5.5): NEF87_000749 (UYP44464.1, 410 aa)
- CarB, Carbamoylphosphate synthase large subunit (COG0458; EC 6.3.5.5): NEF87_000750 (UYP44465.1, 1119 aa)
- ArgF, Ornithine carbamoyltransferase (COG0078; EC 2.1.3.3): NEF87_004675 (UYP48390.1, 314 aa)
Not found in this genome: ArgJ (COG1364), ArgB (COG0548), ArgC (COG0002), ArgG (COG0137), ArgH (COG0165)
